Pathway: Valine, leucine and isoleucine degradation - Corvus brachyrhynchos (American crow)
KEGG pathway cbrc00280
Organism: Corvus brachyrhynchos (American crow) (Eukaryotes > Animals > Birds > Passeriformes)
Genes are placed on KEGG's reference pathway by orthology. The organism may not use every step.
Class: Metabolism > Amino acid metabolism

## Leucine degradation, leucine => acetoacetate + acetyl-CoA (module M00036, complete in this genome)
Step 1: L-Leucine <=> 4-Methyl-2-oxopentanoate. L-Leucine + 2-Oxoglutarate <=> 4-Methyl-2-oxopentanoate + L-Glutamate (R01090, EC 2.6.1.42). Catalysed by branched-chain amino acid aminotransferase: BCAT1 (103617304).
Step 2: 4-Methyl-2-oxopentanoate + Enzyme N6-(lipoyl)lysine => [Dihydrolipoyllysine-residue (2-methylpropanoyl)transferase] S-(3-methylbutanoyl)dihydrolipoyllysine. 4-Methyl-2-oxopentanoate + Thiamin diphosphate <=> 3-Methyl-1-hydroxybutyl-ThPP + CO2 (R07601, EC 1.2.4.4). Catalysed by 2-oxoisovalerate dehydrogenase E1 component subunit alpha: BCKDHA (103612508); 2-oxoisovalerate dehydrogenase E1 component subunit beta: BCKDHB (103621415). Then: 3-Methyl-1-hydroxybutyl-ThPP + Enzyme N6-(lipoyl)lysine <=> [Dihydrolipoyllysine-residue (2-methylpropanoyl)transferase] S-(3-methylbutanoyl)dihydrolipoyllysine + Thiamin diphosphate (R07602, EC 1.2.4.4). Catalysed by 2-oxoisovalerate dehydrogenase E1 component subunit alpha: BCKDHA; 2-oxoisovalerate dehydrogenase E1 component subunit beta: BCKDHB.
Step 3: [Dihydrolipoyllysine-residue (2-methylpropanoyl)transferase] S-(3-methylbutanoyl)dihydrolipoyllysine => 3-Methylbutanoyl-CoA + Enzyme N6-(dihydrolipoyl)lysine. 3-Methylbutanoyl-CoA + Enzyme N6-(dihydrolipoyl)lysine <=> CoA + [Dihydrolipoyllysine-residue (2-methylpropanoyl)transferase] S-(3-methylbutanoyl)dihydrolipoyllysine (R04097, EC 2.3.1.168). Catalysed by 2-oxoisovalerate dehydrogenase E2 component (dihydrolipoyl transacylase): DBT (103612765).
Step 4: Enzyme N6-(dihydrolipoyl)lysine => Enzyme N6-(lipoyl)lysine. Enzyme N6-(dihydrolipoyl)lysine + NAD+ <=> Enzyme N6-(lipoyl)lysine + NADH + H+ (R07618, EC 1.8.1.4). Catalysed by dihydrolipoyl dehydrogenase: DLD (103623470).
Step 5: From the product of step 3: 3-Methylbutanoyl-CoA => 3-Methylcrotonyl-CoA. 3-Methylbutanoyl-CoA + FAD <=> 3-Methylcrotonyl-CoA + FADH2 (R04095, EC 1.3.8.4, 1.3.8.7). Catalysed by acyl-CoA dehydrogenase: ACADM (103612884), 103618642; isovaleryl-CoA dehydrogenase: IVD (103624779).
Step 6: 3-Methylcrotonyl-CoA => 3-Methylglutaconyl-CoA. ATP + 3-Methylcrotonyl-CoA + HCO3- <=> ADP + Orthophosphate + 3-Methylglutaconyl-CoA (R04138, EC 6.4.1.4). Catalysed by 3-methylcrotonyl-CoA carboxylase alpha subunit: MCCC1 (103625179); 3-methylcrotonyl-CoA carboxylase beta subunit: MCCC2 (103616377), 103621797.
Step 7: 3-Methylglutaconyl-CoA <=> (S)-3-Hydroxy-3-methylglutaryl-CoA. (S)-3-Hydroxy-3-methylglutaryl-CoA <=> 3-Methylglutaconyl-CoA + H2O (R02085, EC 4.2.1.18). Catalysed by methylglutaconyl-CoA hydratase: AUH (103621381).
Step 8: (S)-3-Hydroxy-3-methylglutaryl-CoA => Acetoacetate. (S)-3-Hydroxy-3-methylglutaryl-CoA <=> Acetyl-CoA + Acetoacetate (R01360, EC 4.1.3.4). Catalysed by hydroxymethylglutaryl-CoA lyase: HMGCL (103616830), HMGCLL1 (103619173).

## Propanoyl-CoA metabolism, propanoyl-CoA => succinyl-CoA (module M00741, complete in this genome)
Step 1: Propanoyl-CoA => (S)-Methylmalonyl-CoA. ATP + Propanoyl-CoA + HCO3- <=> ADP + Orthophosphate + (S)-Methylmalonyl-CoA (R01859, EC 6.4.1.3). Catalysed by propionyl-CoA carboxylase alpha subunit: PCCA (103615887); propionyl-CoA carboxylase beta subunit: PCCB (103612391).
Step 2: (S)-Methylmalonyl-CoA <=> (R)-Methylmalonyl-CoA. (R)-Methylmalonyl-CoA <=> (S)-Methylmalonyl-CoA (R02765, EC 5.1.99.1). Catalysed by methylmalonyl-CoA/ethylmalonyl-CoA epimerase: MCEE (103619374).
Step 3: (R)-Methylmalonyl-CoA <=> Succinyl-CoA (R00833, EC 5.4.99.2). Catalysed by methylmalonyl-CoA mutase: MMUT (103622826).

## Further reactions
3-Methyl-2-oxobutanoic acid + Thiamin diphosphate => 2-Methyl-1-hydroxypropyl-ThPP. 3-Methyl-2-oxobutanoic acid + Thiamin diphosphate <=> 2-Methyl-1-hydroxypropyl-ThPP + CO2 (R07599, EC 1.2.4.4). Catalysed by 2-oxoisovalerate dehydrogenase E1 component subunit alpha: BCKDHA; 2-oxoisovalerate dehydrogenase E1 component subunit beta: BCKDHB.
2-Methyl-1-hydroxypropyl-ThPP + Enzyme N6-(lipoyl)lysine <=> [Dihydrolipoyllysine-residue (2-methylpropanoyl)transferase] S-(2-methylpropanoyl)dihydrolipoyllysine + Thiamin diphosphate (R07600, EC 1.2.4.4). Catalysed by 2-oxoisovalerate dehydrogenase E1 component subunit alpha: BCKDHA; 2-oxoisovalerate dehydrogenase E1 component subunit beta: BCKDHB.
(S)-3-Methyl-2-oxopentanoic acid + Thiamin diphosphate => 2-Methyl-1-hydroxybutyl-ThPP. (S)-3-Methyl-2-oxopentanoic acid + Thiamin diphosphate <=> 2-Methyl-1-hydroxybutyl-ThPP + CO2 (R07603, EC 1.2.4.4). Catalysed by 2-oxoisovalerate dehydrogenase E1 component subunit alpha: BCKDHA; 2-oxoisovalerate dehydrogenase E1 component subunit beta: BCKDHB.
Enzyme N6-(lipoyl)lysine + 2-Methyl-1-hydroxybutyl-ThPP => [Dihydrolipoyllysine-residue (2-methylpropanoyl)transferase] S-(2-methylbutanoyl)dihydrolipoyllysine + Thiamin diphosphate. 2-Methyl-1-hydroxybutyl-ThPP + Enzyme N6-(lipoyl)lysine <=> [Dihydrolipoyllysine-residue (2-methylpropanoyl)transferase] S-(2-methylbutanoyl)dihydrolipoyllysine + Thiamin diphosphate (R07604, EC 1.2.4.4). Catalysed by 2-oxoisovalerate dehydrogenase E1 component subunit alpha: BCKDHA; 2-oxoisovalerate dehydrogenase E1 component subunit beta: BCKDHB.
[Dihydrolipoyllysine-residue (2-methylpropanoyl)transferase] S-(2-methylbutanoyl)dihydrolipoyllysine => (S)-2-Methylbutanoyl-CoA + Enzyme N6-(dihydrolipoyl)lysine. (S)-2-Methylbutanoyl-CoA + Enzyme N6-(dihydrolipoyl)lysine <=> CoA + [Dihydrolipoyllysine-residue (2-methylpropanoyl)transferase] S-(2-methylbutanoyl)dihydrolipoyllysine (R03174, EC 2.3.1.168). Catalysed by 2-oxoisovalerate dehydrogenase E2 component (dihydrolipoyl transacylase): DBT.
(S)-2-Methylbutanoyl-CoA => 2-Methylbut-2-enoyl-CoA. (S)-2-Methylbutanoyl-CoA + Acceptor <=> 2-Methylbut-2-enoyl-CoA + Reduced acceptor (R03172, EC 1.3.8.1, 1.3.8.5, 1.3.8.7). Catalysed by butyryl-CoA dehydrogenase: ACADS (103614217); acyl-CoA dehydrogenase: ACADM, 103618642; short-chain 2-methylacyl-CoA dehydrogenase: ACADSB (103621486).
2-Methylbut-2-enoyl-CoA => (2S,3S)-3-Hydroxy-2-methylbutanoyl-CoA. (2S,3S)-3-Hydroxy-2-methylbutanoyl-CoA <=> 2-Methylbut-2-enoyl-CoA + H2O (R04204, EC 4.2.1.17). Catalysed by enoyl-CoA hydratase: ECHS1 (103615266); enoyl-CoA hydratase / 3-hydroxyacyl-CoA dehydrogenase / 3,2-trans-enoyl-CoA isomerase: EHHADH (103612410); enoyl-CoA hydratase / long-chain 3-hydroxyacyl-CoA dehydrogenase: HADHA (103623553).
(2S,3S)-3-Hydroxy-2-methylbutanoyl-CoA <=> 2-Methylacetoacetyl-CoA. (2S,3S)-3-Hydroxy-2-methylbutanoyl-CoA + NAD+ <=> 2-Methylacetoacetyl-CoA + NADH + H+ (R04203, EC 1.1.1.178, 1.1.1.35). Catalysed by 3-hydroxyacyl-CoA dehydrogenase: HADH (103617391); enoyl-CoA hydratase / 3-hydroxyacyl-CoA dehydrogenase / 3,2-trans-enoyl-CoA isomerase: EHHADH; 3-hydroxyacyl-CoA dehydrogenase / 3-hydroxy-2-methylbutyryl-CoA dehydrogenase: HSD17B10 (103617130).
2-Methylacetoacetyl-CoA => Propanoyl-CoA + Acetyl-CoA. Propanoyl-CoA + Acetyl-CoA <=> CoA + 2-Methylacetoacetyl-CoA (R00927, EC 2.3.1.16). Catalysed by acetyl-CoA acyltransferase 2: ACAA2 (103615659); acetyl-CoA acyltransferase: HADHB (103623524); acetyl-CoA acyltransferase 1: ACAA1 (103623977).
Acetyl-CoA <=> Acetoacetyl-CoA. 2 Acetyl-CoA <=> CoA + Acetoacetyl-CoA (R00238, EC 2.3.1.16, 2.3.1.9). Catalysed by acetyl-CoA C-acetyltransferase: ACAT1 (103612482), ACAT2 (103619442); acetyl-CoA acyltransferase 2: ACAA2; acetyl-CoA acyltransferase: HADHB; acetyl-CoA acyltransferase 1: ACAA1.
Acetyl-CoA + Acetoacetyl-CoA => (S)-3-Hydroxy-3-methylglutaryl-CoA. (S)-3-Hydroxy-3-methylglutaryl-CoA + CoA <=> Acetyl-CoA + H2O + Acetoacetyl-CoA (R01978, EC 2.3.3.10). Catalysed by hydroxymethylglutaryl-CoA synthase: HMGCS2 (103612725), HMGCS1 (103612909).
[Dihydrolipoyllysine-residue (2-methylpropanoyl)transferase] S-(2-methylpropanoyl)dihydrolipoyllysine => 2-Methylpropanoyl-CoA + Enzyme N6-(dihydrolipoyl)lysine. 2-Methylpropanoyl-CoA + Enzyme N6-(dihydrolipoyl)lysine <=> CoA + [Dihydrolipoyllysine-residue (2-methylpropanoyl)transferase] S-(2-methylpropanoyl)dihydrolipoyllysine (R02662, EC 2.3.1.168). Catalysed by 2-oxoisovalerate dehydrogenase E2 component (dihydrolipoyl transacylase): DBT.
2-Methylpropanoyl-CoA => 2-Methylprop-2-enoyl-CoA. 2-Methylpropanoyl-CoA + Acceptor <=> 2-Methylprop-2-enoyl-CoA + Reduced acceptor (R02661, EC 1.3.8.1, 1.3.8.5, 1.3.8.7). Catalysed by butyryl-CoA dehydrogenase: ACADS; acyl-CoA dehydrogenase: ACADM, 103618642; short-chain 2-methylacyl-CoA dehydrogenase: ACADSB.
2-Methylprop-2-enoyl-CoA => (S)-3-Hydroxyisobutyryl-CoA. 2-Methylprop-2-enoyl-CoA + H2O <=> (S)-3-Hydroxyisobutyryl-CoA (R04224, EC 4.2.1.17). Catalysed by enoyl-CoA hydratase: ECHS1; enoyl-CoA hydratase / 3-hydroxyacyl-CoA dehydrogenase / 3,2-trans-enoyl-CoA isomerase: EHHADH; enoyl-CoA hydratase / long-chain 3-hydroxyacyl-CoA dehydrogenase: HADHA.
(S)-3-Hydroxyisobutyryl-CoA => (S)-3-Hydroxyisobutyrate. (S)-3-Hydroxyisobutyryl-CoA + H2O <=> CoA + (S)-3-Hydroxyisobutyrate (R05064, EC 3.1.2.4). Catalysed by 3-hydroxyisobutyryl-CoA hydrolase: HIBCH (103612485).
(S)-3-Hydroxyisobutyrate <=> (S)-Methylmalonate semialdehyde. (S)-3-Hydroxyisobutyrate + NAD+ <=> (S)-Methylmalonate semialdehyde + NADH + H+ (R05066, EC 1.1.1.31). Catalysed by 3-hydroxyisobutyrate dehydrogenase: HIBADH (103614141).
(S)-Methylmalonate semialdehyde => Methylmalonate. (S)-Methylmalonate semialdehyde + NAD+ + H2O <=> Methylmalonate + NADH + H+ (R03869, EC 1.2.1.3). Catalysed by aldehyde dehydrogenase (NAD+): 103613337, 103613414, ALDH2 (103615936); aldehyde dehydrogenase family 9 member A1: ALDH9A1 (103612514); aldehyde dehydrogenase family 7 member A1: ALDH7A1 (103611637).
Methylmalonate => (R)-Methylmalonyl-CoA. Methylmalonate + CoA + ATP <=> (R)-Methylmalonyl-CoA + AMP + Diphosphate (R03383, EC 6.2.1.-). Catalysed by malonyl-CoA/methylmalonyl-CoA synthetase: ACSF3 (103620532).
(S)-Methylmalonate semialdehyde => Methylmalonate. Methylmalonate + Hydrogen peroxide <=> (S)-Methylmalonate semialdehyde + Oxygen + H2O (R03871, EC 1.2.3.1). Catalysed by aldehyde oxidase: AOX1 (103612225).
3-Methylcrotonyl-CoA <=> 3-Hydroxyisovaleryl-CoA. 3-Hydroxyisovaleryl-CoA <=> 3-Methylcrotonyl-CoA + H2O (R04137, EC 4.2.1.17). Catalysed by enoyl-CoA hydratase: ECHS1; enoyl-CoA hydratase / 3-hydroxyacyl-CoA dehydrogenase / 3,2-trans-enoyl-CoA isomerase: EHHADH; enoyl-CoA hydratase / long-chain 3-hydroxyacyl-CoA dehydrogenase: HADHA.
Acetoacetate <=> Acetoacetyl-CoA. Succinyl-CoA + Acetoacetate <=> Succinate + Acetoacetyl-CoA (R00410, EC 2.8.3.5). Catalysed by 3-oxoacid CoA-transferase: OXCT1 (103612937).
Acetoacetate => Acetoacetyl-CoA. ATP + Acetoacetate + CoA <=> AMP + Diphosphate + Acetoacetyl-CoA (R01357, EC 6.2.1.16). Catalysed by acetoacetyl-CoA synthetase: AACS (103616005).
L-Valine <=> 3-Methyl-2-oxobutanoic acid. L-Valine + 2-Oxoglutarate <=> 3-Methyl-2-oxobutanoic acid + L-Glutamate (R01214, EC 2.6.1.42). Catalysed by branched-chain amino acid aminotransferase: BCAT1.
(R)-3-Amino-2-methylpropanoate <=> 2-Methyl-3-oxopropanoate. (R)-3-Amino-2-methylpropanoate + Pyruvate <=> 2-Methyl-3-oxopropanoate + L-Alanine (R02050, EC 2.6.1.40). Catalysed by alanine-glyoxylate transaminase / (R)-3-amino-2-methylpropionate-pyruvate transaminase: AGXT2 (103612921).
2-Methyl-3-oxopropanoate => Propanoyl-CoA. 2-Methyl-3-oxopropanoate + CoA + NAD+ <=> Propanoyl-CoA + CO2 + NADH + H+ (R00922, EC 1.2.1.27). Catalysed by malonate-semialdehyde dehydrogenase (acetylating) / methylmalonate-semialdehyde dehydrogenase: ALDH6A1 (103620866).
L-Isoleucine => (S)-3-Methyl-2-oxopentanoic acid. L-Isoleucine + H2O + Oxygen <=> (S)-3-Methyl-2-oxopentanoic acid + Ammonia + Hydrogen peroxide (R02197, EC 1.4.3.2). Catalysed by L-amino-acid oxidase: IL4I1 (103614653).
L-Isoleucine <=> (S)-3-Methyl-2-oxopentanoic acid. L-Isoleucine + 2-Oxoglutarate <=> (S)-3-Methyl-2-oxopentanoic acid + L-Glutamate (R02199, EC 2.6.1.42). Catalysed by branched-chain amino acid aminotransferase: BCAT1.
L-3-Aminoisobutanoate <=> (S)-Methylmalonate semialdehyde. L-3-Aminoisobutanoate + 2-Oxoglutarate <=> (S)-Methylmalonate semialdehyde + L-Glutamate (R04188, EC 2.6.1.22). Catalysed by 4-aminobutyrate aminotransferase / (S)-3-amino-2-methylpropionate transaminase: ABAT (103615346).

## Modules complete in this genome
Leucine degradation, leucine => acetoacetate + acetyl-CoA (M00036)
Propanoyl-CoA metabolism, propanoyl-CoA => succinyl-CoA (M00741)
